L-isoleucine biosynthesis in Archaeoglobus profundus DSM 5631

Class: Amino-acid biosynthesis. Proteins placed by automatic annotation (unreviewed entries).

Sub-pathway: 2-oxobutanoate from pyruvate
Step 1 of 3: (R)-citramalate synthase (EC 2.3.3.21). Genes: cimA (Arcpr_0765, D2RHQ3)
  pyruvate + acetyl-CoA + H2O = (3R)-citramalate + CoA + H(+) [RHEA:19045]

Sub-pathway: L-isoleucine from 2-oxobutanoate
Step 1 of 4: acetolactate synthase (EC 2.2.1.6). Genes: Arcpr_0171 (D2RG17), Arcpr_0172 (D2RG18)
  2 pyruvate + H(+) = (2S)-2-acetolactate + CO2 [RHEA:25249]
Step 2 of 4: ketol-acid reductoisomerase (NADP(+)) (EC 1.1.1.86); ketol-acid reductoisomerase [NAD(P)(+)] (EC 1.1.1.383); ketol-acid reductoisomerase (NAD(+)) (EC 1.1.1.382). Genes: ilvC (Arcpr_0347, D2RGJ2)
  (2R)-2,3-dihydroxy-3-methylbutanoate + NADP(+) = (2S)-2-acetolactate + NADPH + H(+) [RHEA:22068]
  (2R,3R)-2,3-dihydroxy-3-methylpentanoate + NADP(+) = (S)-2-ethyl-2-hydroxy-3-oxobutanoate + NADPH + H(+) [RHEA:13493]
  (2R)-2,3-dihydroxy-3-methylbutanoate + NAD(+) = (2S)-2-acetolactate + NADH + H(+) [RHEA:30627]
Step 3 of 4: dihydroxy-acid dehydratase (EC 4.2.1.9). Genes: ilvD (Arcpr_1461, D2REG4)
  (2R)-2,3-dihydroxy-3-methylbutanoate = 3-methyl-2-oxobutanoate + H2O [RHEA:24809]
  (2R,3R)-2,3-dihydroxy-3-methylpentanoate = (S)-3-methyl-2-oxopentanoate + H2O [RHEA:27694]
Step 4 of 4: branched-chain-amino-acid transaminase (EC 2.6.1.42). Genes: ilvE (Arcpr_0274, D2RGB9)
  L-isoleucine + 2-oxoglutarate = (S)-3-methyl-2-oxopentanoate + L-glutamate [RHEA:24801]
  L-valine + 2-oxoglutarate = 3-methyl-2-oxobutanoate + L-glutamate [RHEA:24813]
  L-leucine + 2-oxoglutarate = 4-methyl-2-oxopentanoate + L-glutamate [RHEA:18321]
